CTP biosynthesis via de novo pathway in Conexivisphaera calida

Class: Pyrimidine metabolism. Proteins placed by automatic annotation (unreviewed entries).

Sub-pathway: UDP from UMP (UMPK route)
Step 1 of 1: UMP kinase (EC 2.7.4.22). Genes: pyrH (NAS2_0156, A0A4P2VBR3)
  UMP + ATP = UDP + ADP [RHEA:24400]

Sub-pathway: CTP from UDP
Step 2 of 2: CTP synthase (glutamine hydrolyzing) (EC 6.3.4.2). Genes: pyrG (NAS2_0021, A0A4P2VAD8)
  UTP + L-glutamine + ATP + H2O = CTP + L-glutamate + ADP + phosphate + 2 H(+) [RHEA:26426]
  L-glutamine + H2O = L-glutamate + NH4(+) [RHEA:15889]
  UTP + NH4(+) + ATP = CTP + ADP + phosphate + 2 H(+) [RHEA:16597]
